CTP biosynthesis via de novo pathway in Ignatzschineria indica

Class: Pyrimidine metabolism. Proteins placed by automatic annotation (unreviewed entries).

Sub-pathway: UDP from UMP (UMPK route)
Step 1 of 1: UMP kinase (EC 2.7.4.22). Genes: pyrH (DC082_04590, A0A2U2ANL6)
  UMP + ATP = UDP + ADP [RHEA:24400]

Sub-pathway: CTP from UDP
Step 2 of 2: CTP synthase (glutamine hydrolyzing) (EC 6.3.4.2). Genes: pyrG (DC082_06125, A0A2U2AJJ5)
  UTP + L-glutamine + ATP + H2O = CTP + L-glutamate + ADP + phosphate + 2 H(+) [RHEA:26426]
  UTP + NH4(+) + ATP = CTP + ADP + phosphate + 2 H(+) [RHEA:16597]
  L-glutamine + H2O = L-glutamate + NH4(+) [RHEA:15889]
